Sulfur relay system - Colletotrichum fioriniae
KEGG pathway cfj04122
Organism: Colletotrichum fioriniae (Eukaryotes > Fungi > Ascomycetes > Sordariomycetes)
The steps and any description are KEGG's general ones. This genome's genes are matched to them by orthology.
Class: Genetic Information Processing > Folding, sorting and degradation

[Interactions and regulation (reference wiring, genes placed by orthology)]
CFIO01_05527 [iscS] activates CFIO01_12284 [TST].
CFIO01_12284 [TST] activates CFIO01_13732 [MOCS3].
CFIO01_03472 [CTU1] activates CFIO01_03164 [CTU2].
CFIO01_05527 [iscS] activates CFIO01_13732 [MOCS3].
CFIO01_10077 [URM1] activates CFIO01_13732 [MOCS3] and CFIO01_10870 [AHP1].
CFIO01_02957 [MOCS2B] binds CFIO01_13732 [MOCS3] and CFIO01_04934 [MOCS2A].

[Genes]
CFIO01_05527: cysteine desulfurase IscS [K04487; EC 2.8.1.7]
CFIO01_12284: rhodanese-like domain-containing protein [K01011; EC 2.8.1.1, 2.8.1.2]
CFIO01_10077: ubiquitin-like modifier 1 [K12161]
CFIO01_13732: ThiF family protein [K11996; EC 2.7.7.80, 2.8.1.11]
CFIO01_03472: PP-loop family protein [K14168; EC 2.7.7.-]
CFIO01_03164: hypothetical protein [K14169]
CFIO01_10870: redoxin [K14171; EC 1.11.1.24]
CFIO01_04934: ThiS family protein [K21232]
CFIO01_02957: hypothetical protein [K03635; EC 2.8.1.12]
CFIO01_08203: hypothetical protein [K03639; EC 4.1.99.22]
